Protoporphyrin-IX biosynthesis in Sphingobium amiense

Class: Porphyrin-containing compound metabolism. Proteins placed by automatic annotation (unreviewed entries).

Sub-pathway: 5-aminolevulinate from glycine
Step 1 of 1: 5-aminolevulinate synthase (EC 2.3.1.37). Genes: SAMIE_1007750 (A0A494VY06), SAMIE_1035220 (A0A494W706)
  succinyl-CoA + glycine + H(+) = 5-aminolevulinate + CO2 + CoA [RHEA:12921]

Sub-pathway: coproporphyrinogen-III from 5-aminolevulinate
Step 1 of 4: porphobilinogen synthase (EC 4.2.1.24). Genes: SAMIE_1006180 (A0A494W3D8)
  2 5-aminolevulinate = porphobilinogen + 2 H2O + H(+) [RHEA:24064]
Step 2 of 4: hydroxymethylbilane synthase (EC 2.5.1.61). Genes: SAMIE_1028140 (A0A494W3Y3)
  4 porphobilinogen + H2O = hydroxymethylbilane + 4 NH4(+) [RHEA:13185]
Step 4 of 4: uroporphyrinogen decarboxylase (EC 4.1.1.37). Genes: hemE (SAMIE_1028800, A0A494WFI7)
  uroporphyrinogen III + 4 H(+) = coproporphyrinogen III + 4 CO2 [RHEA:19865]

Sub-pathway: protoporphyrinogen-IX from coproporphyrinogen-III (AdoMet route)
Step 1 of 1: coproporphyrinogen dehydrogenase (EC 1.3.98.3). Genes: SAMIE_1023090 (A0A494W6J3)
  coproporphyrinogen III + 2 S-adenosyl-L-methionine = protoporphyrinogen IX + 2 5'-deoxyadenosine + 2 L-methionine + 2 CO2 [RHEA:15425]

Sub-pathway: protoporphyrin-IX from protoporphyrinogen-IX
Step 1 of 1. Genes: SAMIE_1028790 (A0A494W880)
  protoporphyrinogen IX + 3 A = protoporphyrin IX + 3 AH2 [RHEA:62000]
